Pectin degradation in Paraburkholderia dioscoreae

Class: Glycan metabolism. Proteins placed by automatic annotation (unreviewed entries).

Sub-pathway: 2-dehydro-3-deoxy-D-gluconate from pectin
Step 4 of 5: 5-dehydro-4-deoxy-D-glucuronate isomerase (EC 5.3.1.17). Genes: kduI (PDMSB3_2283, A0A5Q4YT93)
  5-dehydro-4-deoxy-D-glucuronate = 3-deoxy-D-glycero-2,5-hexodiulosonate [RHEA:23896]
